# RNA processing > RNA modification > pseudouridylation > H/ACA small nucleolar ribonucleoprotein (snoRNP) RNA pseudouridylation complex > Nop10 core component

Organism: Arabidopsis thaliana
Source: MapMan bin assignment (Mercator4 X4, Ensembl Plants 39)

Genes assigned to this bin (1):
- NOP10 (nucleolar RNA-binding Nop10p family protein)

Identifier: 16.7.2.1.3
Parent bin: RNA processing > RNA modification > pseudouridylation > H/ACA small nucleolar ribonucleoprotein (snoRNP) RNA pseudouridylation complex
